Methylglyoxal Metabolism in Sphingobacterium mizutaii DSM 11724
Subsystem of EMBL GEMs Sphingobacterium mizutaii DSM 11724, a genome-scale metabolic model of Sphingobacterium mizutaii DSM 11724. It holds 5 reactions and 6 genes.
The model file names no subsystems; reactions are grouped by the subsystem or pathway that their identifiers have in BiGG, VMH, KEGG or MetaCyc, so a group may be only a fragment of its pathway.

- Dihydroxyacetone phosphate => Methylglyoxal + Phosphate in the cytosol. Methylglyoxal synthase (EC 4.2.3.3), encoded by CKW03_RS09755 [WP_093096223_1] (can also be spontaneous).
- H+ + Methylglyoxal + NADPH => Acetol + NADP+ in the cytosol. Aldose reductase (methylglyoxal) (EC 1.1.1.-), encoded by mgrA [WP_093095287_1] or CKW03_RS04430 [WP_093098780_1].
- H+ + Methylglyoxal + NADPH => L-Lactaldehyde + NADP+ in the cytosol. L-Lactaldehyde:NADP+ 1-oxidoreductase (EC 1.2.1.49), encoded by CKW03_RS04510 [WP_093098797_1].
- Reduced glutathione + Methylglyoxal => (R)-S-Lactoylglutathione in the cytosol. Lactoylglutathione lyase (EC 4.4.1.5), encoded by gloA2 [WP_093101293_1].
- H2O + (R)-S-Lactoylglutathione => Reduced glutathione + H+ + D-Lactate in the cytosol. Hydroxyacylglutathione hydrolase (EC 3.1.2.6), encoded by CKW03_RS19305 [WP_093099641_1].